A KEGG organism pathway
Organism: Microvirga ossetica (Prokaryotes > Bacteria > Alphaproteobacteria > Microvirga)
Projected from a reference pathway through KEGG orthologs, so not all of it need apply to this organism.

Reactions:
7-Methyl-3-oxo-6-octenoyl-CoA => 5-Methylhex-4-enoyl-CoA. 7-Methyl-3-oxo-6-octenoyl-CoA + CoA <=> 5-Methylhex-4-enoyl-CoA + Acetyl-CoA (R08091, EC 2.3.1.16). Catalysed by acetyl-CoA acyltransferase: BB934_36935.
(2E)-5-Methylhexa-2,4-dienoyl-CoA => 3-Hydroxy-5-methylhex-4-enoyl-CoA. (2E)-5-Methylhexa-2,4-dienoyl-CoA + H2O <=> 3-Hydroxy-5-methylhex-4-enoyl-CoA (R08093, EC 4.2.1.17). Catalysed by enoyl-CoA hydratase: BB934_11470; 3-hydroxyacyl-CoA dehydrogenase / enoyl-CoA hydratase / 3-hydroxybutyryl-CoA epimerase: BB934_07640.
3-Hydroxy-5-methylhex-4-enoyl-CoA => 5-Methyl-3-oxo-4-hexenoyl-CoA. 3-Hydroxy-5-methylhex-4-enoyl-CoA + NAD+ <=> 5-Methyl-3-oxo-4-hexenoyl-CoA + NADH + H+ (R08094, EC 1.1.1.35). Catalysed by 3-hydroxyacyl-CoA dehydrogenase / enoyl-CoA hydratase / 3-hydroxybutyryl-CoA epimerase: BB934_07640.
5-Methyl-3-oxo-4-hexenoyl-CoA => 3-Methylcrotonyl-CoA. 5-Methyl-3-oxo-4-hexenoyl-CoA + CoA <=> 3-Methylcrotonyl-CoA + Acetyl-CoA (R08095, EC 2.3.1.16). Catalysed by acetyl-CoA acyltransferase: BB934_36935.
cis-2-Methyl-5-isopropylhexa-2,5-dienoyl-CoA => 3-Hydroxy-2,6-dimethyl-5-methylene-heptanoyl-CoA. cis-2-Methyl-5-isopropylhexa-2,5-dienoyl-CoA + H2O <=> 3-Hydroxy-2,6-dimethyl-5-methylene-heptanoyl-CoA (R06411, EC 4.2.1.17). Catalysed by enoyl-CoA hydratase: BB934_11470; 3-hydroxyacyl-CoA dehydrogenase / enoyl-CoA hydratase / 3-hydroxybutyryl-CoA epimerase: BB934_07640.
trans-2-Methyl-5-isopropylhexa-2,5-dienoyl-CoA => 3-Hydroxy-2,6-dimethyl-5-methylene-heptanoyl-CoA. trans-2-Methyl-5-isopropylhexa-2,5-dienoyl-CoA + H2O <=> 3-Hydroxy-2,6-dimethyl-5-methylene-heptanoyl-CoA (R06412, EC 4.2.1.17). Catalysed by enoyl-CoA hydratase: BB934_11470; 3-hydroxyacyl-CoA dehydrogenase / enoyl-CoA hydratase / 3-hydroxybutyryl-CoA epimerase: BB934_07640.
Links (R)-(+)-Citronellal and Citronellate. (R)-(+)-Citronellal + NAD+ + H2O <=> Citronellate + NADH + H+ (R08087, EC 1.2.1.-). Catalysed by citronellol/citronellal dehydrogenase: BB934_05700.
Links (S)-(-)-Citronellal and Citronellate. (S)-(-)-Citronellal + NAD+ + H2O <=> Citronellate + NADH + H+ (R08096, EC 1.2.1.-). Catalysed by citronellol/citronellal dehydrogenase: BB934_05700.
Links beta-Citronellol and (R)-(+)-Citronellal. beta-Citronellol + NAD+ <=> (R)-(+)-Citronellal + NADH + H+ (R10125, EC 1.1.1.-). Catalysed by citronellol/citronellal dehydrogenase: BB934_05700.
Links (-)-Citronellol and (S)-(-)-Citronellal. (-)-Citronellol + NAD+ <=> (S)-(-)-Citronellal + NADH + H+ (R10126, EC 1.1.1.-). Catalysed by citronellol/citronellal dehydrogenase: BB934_05700.

Name of this pathway: Pinene, camphor and geraniol degradation - Microvirga ossetica
KEGG pathway moc00907
Class: Metabolism > Metabolism of terpenoids and polyketides
